Organism: Durio zibethinus
Source: MapMan bin assignment (PLAZA 5.0)

LRR-domain (12):
Duzib170G0570, Duzib093G0901, Duzib150G0813, Duzib168G0174, Duzib248G0572, Duzib052G0944, Duzib132G0639, Duzib187G1908, Duzib151G0178, Duzib052G0906, Duzib168G1315, Duzib041G0097

Glycosylation (5):
Duzib187G0212, Duzib248G1160, Duzib205G1391, Duzib132G0400, Duzib147G0777

MapMan bin: Cell wall organisation > cell wall proteins > hydroxyproline-rich glycoprotein activities > extensin activities
Identifier: 21.4.1.3
Parent bin: Cell wall organisation > cell wall proteins > hydroxyproline-rich glycoprotein activities
Child terms with annotated genes: Cell wall organisation > cell wall proteins > hydroxyproline-rich glycoprotein activities > extensin activities > LRR-domain extensin (12); Cell wall organisation > cell wall proteins > hydroxyproline-rich glycoprotein activities > extensin activities > extensin glycosylation (5)
